Galactose metabolism in Streptomyces davaonensis JCM 4913

Class: Carbohydrate metabolism. Proteins placed by automatic annotation (unreviewed entries).

Member: galactokinase (EC 2.7.1.6). Genes: galK (BN159_5138, K4R8R3)
  alpha-D-galactose + ATP = alpha-D-galactose 1-phosphate + ADP + H(+) [RHEA:13553]
Member: UDP-glucose--hexose-1-phosphate uridylyltransferase (EC 2.7.7.12). Genes: galT (BN159_5136, K4R8X9)
  alpha-D-galactose 1-phosphate + UDP-alpha-D-glucose = alpha-D-glucose 1-phosphate + UDP-alpha-D-galactose [RHEA:13989]
Member: UDP-glucose 4-epimerase (EC 5.1.3.2). Genes: galE1 (BN159_0694, K4QVK6), galE3 (BN159_5137, K4QZN6), exoB1 (BN159_1610, K4R028), exoB3 (BN159_5299, K4R8J8)
  UDP-alpha-D-glucose = UDP-alpha-D-galactose [RHEA:22168]
